# Pentose and glucuronate interconversions - Parabacteroides absconsus
KEGG pathway pabc00040
Organism: Parabacteroides absconsus (Prokaryotes > Bacteria > Bacteroidota > Parabacteroides)
Derived from the reference map by orthology, which does not show that the pathway is active here.
Only part of this genome's gene assignments is listed here.
Class: Metabolism > Carbohydrate metabolism

Reactions
D-Glucuronate <=> D-Fructuronate (R01482, EC 5.3.1.12). Catalysed by glucuronate isomerase: uxaC (NEE14_014855).
D-Galacturonate <=> D-Tagaturonate (R01983, EC 5.3.1.12). Catalysed by glucuronate isomerase: uxaC.
L-Xylulose 1-phosphate <=> Glycerone phosphate + Glycolaldehyde (R01785, EC 4.1.2.19). Catalysed by rhamnulose-1-phosphate aldolase: rhaD (NEE14_005290).
D-Xylose <=> D-Xylulose (R01432, EC 5.3.1.5). Catalysed by xylose isomerase: xylA (NEE14_005175).
D-Ribulose 5-phosphate <=> D-Xylulose 5-phosphate (R01529, EC 5.1.3.1). Catalysed by ribulose-phosphate 3-epimerase: rpe (NEE14_000925).
L-Arabinose <=> L-Ribulose (R01761, EC 5.3.1.4). Catalysed by L-arabinose isomerase: araA (NEE14_014650).
